N-acetylneuraminate metabolism in Streptomyces ipomoeae 91-03

Class: Amino-sugar metabolism. Proteins placed by automatic annotation (unreviewed entries).

Member: N-acylneuraminate cytidylyltransferase (EC 2.7.7.43). Genes: STRIP9103_06229 (L1KWY8)
  an N-acylneuraminate + CTP = a CMP-N-acyl-beta-neuraminate + diphosphate [RHEA:11344]
